Oxidoreductases: acting on the aldehyde or oxo group of donors (EC 1.2) in the metabolic network rhea_THEYD of Thermodesulfovibrio yellowstonii (strain ATCC 51303 / DSM 11347 / YP87)

- glutamyl-tRNA reductase: tRNA(Glu) + NADP(+) + (S)-4-amino-5-oxopentanoate <=> NADPH + L-Glutamyl-tRNA(Glu) [generic compartment 1]. Genes: hemA. EC 1.2.1.70
- glutamate-5-semialdehyde dehydrogenase: L-glutamate 5-semialdehyde + NADP(+) + phosphate <=> L-glutamyl 5-phosphate + NADPH + H(+) [generic compartment 1]. Genes: THEYE_RS03915. EC 1.2.1.41
